Bacterial chemotaxis - Arthrobacter agilis
KEGG pathway aagi02030
Organism: Arthrobacter agilis (Prokaryotes > Bacteria > Actinomycetota > Arthrobacter)
Genes are placed on KEGG's reference pathway by orthology. The organism may not use every step.
Only part of this genome's gene assignments is listed here.
Class: Cellular Processes > Cell motility

## Interactions and regulation (reference wiring, genes placed by orthology)
- Key: -> activation, -| inhibition, => induced expression, =| repressed expression, --- binding, -+- dissociation, ..> indirect effect, -/- lost interaction, ... state change.
- the complex of fliN + fliM + fliG ..> the complex of motA + motB
- D-Ribose -> NCTC2676_1_00276 [rbsB]

## Genes
- fliG (NCTC2676_1_00413): flagellar motor switch protein FliG [K02410]
- fliM (NCTC2676_1_00424): flagellar motor switch protein FliM [K02416]
- fliN (NCTC2676_1_00425): flagellar motor switch protein FliN [K02417]
- motA (NCTC2676_1_00422): chemotaxis protein MotA [K02556]
- motB (NCTC2676_1_00423): chemotaxis protein MotB [K02557]
- NCTC2676_1_00276: ABC-type sugar transport system, periplasmic component [K10439]
